Levilactobacillus brevis UCCLB95

Carbohydrate-active enzymes of this genome, by CAZy family (locus or protein name [GenBank protein]).
Taxonomy ID: 1580
Lineage: cellular organisms; Bacteria; Bacillati; Bacillota; Bacilli; Lactobacillales; Lactobacillaceae; Levilactobacillus
Glycoside Hydrolases (GH) in 28 proteins; GlycosylTransferases (GT) in 17 proteins; Carbohydrate Esterases (CE) in 2 proteins; Carbohydrate-Binding Modules (CBM) in 5 proteins

GH1 (1): UCCLB95_1838 [QCZ49071.1]
GH2 (2): UCCLB95_2025 [QCZ49244.1]; UCCLB95_2314 [QCZ49514.1]
GH3 (2): UCCLB95_0240 [QCZ47510.1]; UCCLB95_0369 [QCZ47635.1]
GH8 (1): UCCLB95_0362 [QCZ47628.1]
GH13 (1): UCCLB95_2177 [QCZ49389.1]
GH25 (4): UCCLB95_0711 [QCZ47968.1]; UCCLB95_2017 [QCZ49238.1]; UCCLB95_0853 [QCZ48108.1]; UCCLB95_0363 [QCZ47629.1]
GH30 (2): UCCLB95_0245 [QCZ47515.1]; UCCLB95_2242 [QCZ49454.1]
GH31 (2): UCCLB95_1841 [QCZ49074.1]; UCCLB95_1592 [QCZ48835.1]
GH36 (1): UCCLB95_0573 [QCZ47838.1]
GH42 (1): UCCLB95_0242 [QCZ47512.1]
GH43 (1): UCCLB95_0583 [QCZ47847.1]
GH43+CBM91 (2): UCCLB95_1940 [QCZ49165.1]; UCCLB95_2344 [QCZ49544.1]
GH51 (2): UCCLB95_0581 [QCZ47845.1]; UCCLB95_2237 [QCZ49449.1]
GH65 (3): UCCLB95_1412 [QCZ48656.1]; UCCLB95_2167 [QCZ49379.1]; UCCLB95_1958 [QCZ49182.1]
GH73 (2): UCCLB95_0526 [QCZ47791.1]; UCCLB95_1595 [QCZ48838.1]
GH154 (1): UCCLB95_2026 [QCZ49245.1]
GT2 (5): UCCLB95_0859 [QCZ48114.1]; UCCLB95_1706 [QCZ48944.1]; UCCLB95_0717 [QCZ47974.1]; UCCLB95_2018 [QCZ49239.1]; UCCLB95_pA0010 [QCZ49582.1]
GT4 (4): UCCLB95_0743 [QCZ48000.1]; UCCLB95_1357 [QCZ48605.1]; UCCLB95_0742 [QCZ47999.1]; UCCLB95_1356 [QCZ48604.1]
GT26 (1): UCCLB95_1757 [QCZ48993.1]
GT28 (1): UCCLB95_1341 [QCZ48589.1]
GT51 (2): UCCLB95_1057 [QCZ48311.1]; UCCLB95_1378 [QCZ48624.1]
GT119 (3): UCCLB95_1293 [QCZ48541.1]; UCCLB95_1494 [QCZ48737.1]; UCCLB95_2152 [QCZ49364.1]
GTnc (1): UCCLB95_1936 [QCZ49161.1]
CE4 (1): UCCLB95_2327 [QCZ49527.1]
CE9 (1): UCCLB95_1761 [QCZ48997.1]
CBM50 (2): UCCLB95_0135 [QCZ47413.1]; UCCLB95_0136 [QCZ47414.1]
CBM50+CBM50 (1): UCCLB95_1309 (fragment) [QCZ48557.1]